# Vitamin B6 metabolism - Macrococcoides canis
KEGG pathway mcak00750
Organism: Macrococcoides canis (Prokaryotes > Bacteria > Bacilli > Macrococcoides)
Genes are placed on KEGG's reference pathway by orthology. The organism may not use every step.
Class: Metabolism > Metabolism of cofactors and vitamins

## Reactions
D-Ribose 5-phosphate + D-Glyceraldehyde 3-phosphate + L-Glutamine => Pyridoxal phosphate. D-Ribose 5-phosphate + D-Glyceraldehyde 3-phosphate + L-Glutamine <=> Pyridoxal phosphate + L-Glutamate + 3 H2O + Orthophosphate (R10089, EC 4.3.3.6). Catalysed by pyridoxal 5'-phosphate synthase pdxS subunit: pdxS (MCCS_24450); pyridoxal 5'-phosphate synthase pdxT subunit: pdxT (MCCS_24440).
O-Phospho-4-hydroxy-L-threonine => 4-Hydroxy-L-threonine. O-Phospho-4-hydroxy-L-threonine + H2O <=> 4-Hydroxy-L-threonine + Orthophosphate (R05086, EC 4.2.3.1). Catalysed by threonine synthase: thrC (MCCS_11450).
Pyridoxal => Pyridoxal phosphate. ATP + Pyridoxal <=> ADP + Pyridoxal phosphate (R00174, EC 2.7.1.35). Catalysed by pyridoxine kinase: pdxK (MCCS_23910).
Pyridoxine => Pyridoxine phosphate. ATP + Pyridoxine <=> ADP + Pyridoxine phosphate (R01909, EC 2.7.1.35). Catalysed by pyridoxine kinase: pdxK.
Pyridoxamine => Pyridoxamine phosphate. ATP + Pyridoxamine <=> ADP + Pyridoxamine phosphate (R02493, EC 2.7.1.35). Catalysed by pyridoxine kinase: pdxK.

## Modules complete in this genome
Pyridoxal phosphate biosynthesis, R5P + glyceraldehyde-3P + glutamine => pyridoxal-P (M00916)
